Phenylacetate degradation in Candidatus Vecturithrix granuli

Class: Aromatic compound metabolism. Proteins placed by automatic annotation (unreviewed entries).

Member: phenylacetate--CoA ligase (EC 6.2.1.30). Genes: U27_04668 (A0A081BZE6), U27_06121 (A0A081C3J0)
  2-phenylacetate + ATP + CoA = phenylacetyl-CoA + AMP + diphosphate [RHEA:20956]
